Naphthalene degradation - Micromonospora carbonacea
KEGG pathway mcab00626
Organism: Micromonospora carbonacea (Prokaryotes > Bacteria > Actinomycetota > Micromonospora)
Projected from a reference pathway through KEGG orthologs, so not all of it need apply to this organism.
Class: Metabolism > Xenobiotics biodegradation and metabolism

Reactions:
- 1-Hydroxymethylnaphthalene => 1-Naphthaldehyde. 1-Hydroxymethylnaphthalene + NAD+ <=> 1-Naphthaldehyde + NADH + H+ (R06917, EC 1.1.1.1). Catalysed by acetaldehyde dehydrogenase / alcohol dehydrogenase: adhE (HXZ27_28880); alcohol dehydrogenase, propanol-preferring: HXZ27_10575, HXZ27_20200.
- (2-Naphthyl)methanol => 2-Naphthaldehyde. (2-Naphthyl)methanol + NAD+ <=> 2-Naphthaldehyde + NADH + H+ (R06927, EC 1.1.1.1). Catalysed by acetaldehyde dehydrogenase / alcohol dehydrogenase: adhE; alcohol dehydrogenase, propanol-preferring: HXZ27_10575, HXZ27_20200.
